1,6-anhydro-N-acetylmuramate degradation in Methylorubrum salsuginis

Class: Amino-sugar metabolism. Proteins placed by automatic annotation (unreviewed entries).

Member: anhydro-N-acetylmuramic acid kinase (EC 2.7.1.170). Genes: anmK (SAMN04488125_11131, A0A1I4G0Y8)
  1,6-anhydro-N-acetyl-beta-muramate + ATP + H2O = N-acetyl-D-muramate 6-phosphate + ADP + H(+) [RHEA:24952]
